MapMan bin: Protein biosynthesis > organelle machinery > plastidial ribosome > large ribosomal subunit proteome > component psPSRP5
Species: Marchantia polymorpha
Database: MapMan bin assignment (PLAZA 5.0)
Identifier: 17.7.2.1.32
Parent bin: Protein biosynthesis > organelle machinery > plastidial ribosome > large ribosomal subunit proteome

Genes assigned to this bin (1):
- Mapoly0170s0017
